# Tp1g37890 targets

Organism: Thellungiella parvula
Source: PlantRegMap
Method: promoter scan with the factor's binding motif, no further support

Genes with the motif in their promoter (137):
Tp2g09550, Tp3g00120, Tp2g14480, Tp3g27580, Tp7g01810, Tp1g18270, Tp2g13450, Tp7g22730, Tp2g04450, Tp1g13560, Tp7g12130, Tp2g30770, Tp1g05530, Tp6g39870, Tp7g31640, Tp1g25330, Tp3g31470, Tp2g05490, Tp5g00290, Tp7g06340, Tp1g25590, Tp4g19800, Tp1g40620, Tp4g28380, Tp5g00780,
Tp6g34430, Tp5g35260, Tp4g02220, Tp6g32080, Tp7g36920, Tp1g28770, Tp6g29980, Tp6g36280, Tp5g06080, Tp6g40300, Tp4g13460, Tp3g20580, Tp6g40850, Tp7g03810, Tp1g41120, Tp1g20780, Tp3g12700, Tp2g20300, Tp6g40310, Tp5g30480, Tp3g16270, Tp6g07720, Tp7g23820, Tp7g15810, Tp4g26050,
Tp5g10040, Tp6g37170, Tp3g18280, Tp5g06180, Tp2g26060, Tp7g00170, Tp6g19670, Tp6g20490, Tp6g20290, Tp4g23760, Tp7g21300, Tp7g28820, Tp2g19560, Tp1g18950, Tp5g25700, Tp6g27290, Tp4g08190, Tp3g03350, Tp6g21940, Tp5g01150, Tp6g15460, Tp1g07090, Tp3g08950, Tp5g01690, Tp6g15450,
Tp1g22150, Tp1g01160, Tp2g25660, Tp2g15960, Tp5g11660, Tp4g01680, Tp7g33310, Tp5g03210, Tp6g35990, Tp3g29400, Tp7g16750, Tp1g00140, Tp2g22290, Tp5g12360, Tp1g06900, Tp7g36700, Tp5g27020, Tp2g02940, Tp3g00740, Tp7g32780, Tp3g31500, Tp7g04290, Tp7g36930, Tp7g29800, Tp5g32640,
Tp1g07170, Tp1g29440, Tp1g41840, Tp4g17300, Tp5g32840, Tp6g06570, Tp5g32650, Tp4g01210, Tp2g30450, Tp6g06640, Tp1g28020, Tp7g30390, Tp5g32870, Tp2g08680, Tp6g38270, Tp2g21030, Tp6g00430, Tp5g30090, Tp2g29630, Tp6g02100, Tp1g20290, Tp3g22990, Tp5g24110, Tp2g12010, Tp7g11970,
Tp1g36190, Tp5g28980, Tp4g27320, Tp7g31840, Tp1g25610, Tp2g23540, Tp1g28850, Tp1g37280, Tp2g09180, Tp6g20840, Tp5g29120, Tp2g22380
